Folate biosynthesis in Oceanobacillus sp. 143
Subsystem of Oceanobacillus_SEED_model (itsamit/GCM), a genome-scale metabolic model of Oceanobacillus sp. 143. It holds 15 reactions and 15 genes.
The model file names no subsystems; reactions are grouped by the subsystem or pathway that their identifiers have in BiGG, VMH, KEGG or MetaCyc, so a group may be only a fragment of its pathway.

- NADH + H+ + Dihydrobiopterin ⇌ NAD + Tetrahydrobiopterin in the cytosol_0. 5 6 7 8 tetrahydrobiopterin NAD plus oxidoreductase (EC 1.5.1.34, 1.6.99.7), encoded by fig|6666666.1000604.peg.592.
- NADPH + H+ + Dihydrobiopterin ⇌ NADP + Tetrahydrobiopterin in the cytosol_0. 5 6 7 8 tetrahydrobiopterin NADP plus oxidoreductase (EC 1.5.1.34), encoded by fig|6666666.1000604.peg.592.
- L-Glutamine + Chorismate ⇌ L-Glutamate + ADC in the cytosol_0. chorismate:L-glutamine aminotransferase (EC 2.6.1.85), encoded by fig|6666666.1000604.peg.744.
- ATP + L-Glutamate + Dihydropteroate → ADP + Phosphate + H+ + Dihydrofolate in the cytosol_0. 7,8-dihydropteroate:L-glutamate ligase (ADP-forming) (EC 6.3.2.12, 6.3.2.17), encoded by (fig|6666666.1000604.peg.1964 or fig|6666666.1000604.peg.1965 or fig|6666666.1000604.peg.1966) and (fig|6666666.1000604.peg.1965 or fig|6666666.1000604.peg.1966 or fig|6666666.1000604.peg.1964).
- ATP + L-Glutamate + Tetrahydrofolate → ADP + Phosphate + H+ + THF-L-glutamate in the cytosol_0. Tetrahydrofolate:L-glutamate gamma-ligase (ADP-forming) (EC 6.3.2.17), encoded by (fig|6666666.1000604.peg.1964 or fig|6666666.1000604.peg.1965 or fig|6666666.1000604.peg.1966) and (fig|6666666.1000604.peg.1964 or fig|6666666.1000604.peg.1966 or fig|6666666.1000604.peg.1965).
- ADC → Pyruvate + H+ + ABEE in the cytosol_0. 4-amino-4-deoxychorismate pyruvate-lyase (EC 4.1.3.38), encoded by unknown gene.
- ABEE + 2-Amino-4-hydroxy-6-hydroxymethyl-7-8-dihydropteridinediphosphate → PPi + H+ + Dihydropteroate in the cytosol_0. 2 amino 4 hydroxy 6 hydroxymethyl 7 8 dihydropteridine diphosphate 4 aminobenzoate 2 amino 4 hydroxydihydropteridine 6 methenyltransferase (EC 2.5.1.15), encoded by fig|6666666.1000604.peg.107 or fig|6666666.1000604.peg.3388.
- ABEE + 6-hydroxymethyl ⇌ H2O + Dihydropteroate in the cytosol_0. 2 amino 4 hydroxy 6 hydroxymethyl 7 8 dihydropteridine 4 aminobenzoate 2 amino 4 hydroxydihydropteridine 6 methenyltransferase (EC 2.5.1.15), encoded by fig|6666666.1000604.peg.107 or fig|6666666.1000604.peg.3388.
- H2O + GTP → Formamidopyrimidine nucleoside in the cytosol_0. GTP 8 9 hydrolase (EC 3.5.4.16), encoded by fig|6666666.1000604.peg.1967 or fig|6666666.1000604.peg.1249.
- H2O + Formamidopyrimidine nucleoside ⇌ Formate + H+ + 2,5-Diaminopyrimidine nucleoside in the cytosol_0. formamidopyrimidine nucleoside triphosphate amidohydrolase (EC 3.5.4.16), encoded by fig|6666666.1000604.peg.1967 or fig|6666666.1000604.peg.1249.
- 2,5-Diaminopyrimidine nucleoside ⇌ 2,5-Diamino-6-(5'-triphosphoryl-3',4'-trihydroxy-2'-oxopentyl)- amino-4-oxopyrimidine in the cytosol_0. 2 5 Diaminopyrimidine nucleoside triphosphate mutase (EC 3.5.4.16), encoded by fig|6666666.1000604.peg.1967 or fig|6666666.1000604.peg.1249.
- 2,5-Diamino-6-(5'-triphosphoryl-3',4'-trihydroxy-2'-oxopentyl)- amino-4-oxopyrimidine → H2O + 7,8-Dihydroneopterin in the cytosol_0. 2 Amino 4 hydroxy 6 erythro 1 2 3 trihydroxypropyl dihydropteridine triphosphate hydrolase (EC 3.5.4.16), encoded by fig|6666666.1000604.peg.1967 or fig|6666666.1000604.peg.1249.
- 3 H2O + 7,8-Dihydroneopterin → 3 Phosphate + 3 H+ + Dihydroneopterin in the cytosol_0. 2 Amino 4 hydroxy 6 erythro 1 2 3 trihydroxypropyl dihydropteridine triphosphate phosphohydrolase alkaline optimum (EC 3.1.3.1), encoded by fig|6666666.1000604.peg.5730 or fig|6666666.1000604.peg.1120 or fig|6666666.1000604.peg.4424 or fig|6666666.1000604.peg.1119.
- Dihydroneopterin ⇌ Glycolaldehyde + 6-hydroxymethyl in the cytosol_0. 2 amino 4 hydroxy 6 D erythro 1 2 3 trihydroxypropyl 7 8 dihydropteridine glycolaldehyde lyase (EC 4.1.2.25), encoded by fig|6666666.1000604.peg.108.
- ATP + 6-hydroxymethyl ⇌ AMP + H+ + 2-Amino-4-hydroxy-6-hydroxymethyl-7-8-dihydropteridinediphosphate in the cytosol_0. ATP 2 amino 4 hydroxy 6 hydroxymethyl 7 8 dihydropteridine 6 pyrophosphotransferase (EC 2.7.6.3), encoded by fig|6666666.1000604.peg.109.

Genes: fig|6666666.1000604.peg.107, fig|6666666.1000604.peg.3388, fig|6666666.1000604.peg.108, fig|6666666.1000604.peg.1967, fig|6666666.1000604.peg.1249, fig|6666666.1000604.peg.109, fig|6666666.1000604.peg.5730, fig|6666666.1000604.peg.1120, fig|6666666.1000604.peg.4424, fig|6666666.1000604.peg.1119, fig|6666666.1000604.peg.592, fig|6666666.1000604.peg.744, fig|6666666.1000604.peg.1964, fig|6666666.1000604.peg.1965, fig|6666666.1000604.peg.1966